One subsystem of Paraburkholderia_fungorum_MAG_07_testmultiplegenomes (TheMEMOLab/SalmonMicrobialGenomeAtlas_SMGA), a genome-scale metabolic model of Paraburkholderia fungorum: 18 reactions and 6 genes.

reaction | equation | compartment | EC | gene rule | PMID
Hydrolysis of L-alanyl-L-aspartate | L-alanyl-L-aspartate + H2O ⇌ L-alanine + L-aspartate | cytosol | - | (Paraburkholderia_fungorum_MAG_07__testmultiplegenomes.RAST.CDS.2173 or Paraburkholderia_fungorum_MAG_07__testmultiplegenomes.RAST.CDS.578) or Paraburkholderia_fungorum_MAG_07__testmultiplegenomes.RAST.CDS.7070 or Paraburkholderia_fungorum_MAG_07__testmultiplegenomes.RAST.CDS.821 or Paraburkholderia_fungorum_MAG_07__testmultiplegenomes.RAST.CDS.9243 or Paraburkholderia_fungorum_MAG_07__testmultiplegenomes.RAST.CDS.8913 or Paraburkholderia_fungorum_MAG_07__testmultiplegenomes.RAST.CDS.7070 | -
Hydrolysis of L-alanyl-L-glutamine | L-alanyl-L-glutamine + H2O ⇌ L-alanine + L-glutamine | cytosol | - | (Paraburkholderia_fungorum_MAG_07__testmultiplegenomes.RAST.CDS.578 or Paraburkholderia_fungorum_MAG_07__testmultiplegenomes.RAST.CDS.2173) or Paraburkholderia_fungorum_MAG_07__testmultiplegenomes.RAST.CDS.7070 or Paraburkholderia_fungorum_MAG_07__testmultiplegenomes.RAST.CDS.821 or Paraburkholderia_fungorum_MAG_07__testmultiplegenomes.RAST.CDS.9243 or Paraburkholderia_fungorum_MAG_07__testmultiplegenomes.RAST.CDS.8913 or Paraburkholderia_fungorum_MAG_07__testmultiplegenomes.RAST.CDS.7070 | -
Hydrolysis of L-alanyl-L-glutamate | L-alanyl-L-glutamate + H2O ⇌ L-alanine + L-glutamate | cytosol | - | (Paraburkholderia_fungorum_MAG_07__testmultiplegenomes.RAST.CDS.2173 or Paraburkholderia_fungorum_MAG_07__testmultiplegenomes.RAST.CDS.578) or Paraburkholderia_fungorum_MAG_07__testmultiplegenomes.RAST.CDS.7070 or Paraburkholderia_fungorum_MAG_07__testmultiplegenomes.RAST.CDS.821 or Paraburkholderia_fungorum_MAG_07__testmultiplegenomes.RAST.CDS.9243 or Paraburkholderia_fungorum_MAG_07__testmultiplegenomes.RAST.CDS.8913 or Paraburkholderia_fungorum_MAG_07__testmultiplegenomes.RAST.CDS.7070 | -
Hydrolysis of L-alanylglycine | L-alanylglycine + H2O ⇌ L-alanine + Glycine | cytosol | - | (Paraburkholderia_fungorum_MAG_07__testmultiplegenomes.RAST.CDS.2173 or Paraburkholderia_fungorum_MAG_07__testmultiplegenomes.RAST.CDS.578) or Paraburkholderia_fungorum_MAG_07__testmultiplegenomes.RAST.CDS.7070 or Paraburkholderia_fungorum_MAG_07__testmultiplegenomes.RAST.CDS.821 or Paraburkholderia_fungorum_MAG_07__testmultiplegenomes.RAST.CDS.9243 or Paraburkholderia_fungorum_MAG_07__testmultiplegenomes.RAST.CDS.8913 or Paraburkholderia_fungorum_MAG_07__testmultiplegenomes.RAST.CDS.7070 | -
Hydrolysis of L-alanyl-L-histidine | L-alanyl-L-histidine + H2O ⇌ L-alanine + L-histidine | cytosol | - | (Paraburkholderia_fungorum_MAG_07__testmultiplegenomes.RAST.CDS.2173 or Paraburkholderia_fungorum_MAG_07__testmultiplegenomes.RAST.CDS.578) or Paraburkholderia_fungorum_MAG_07__testmultiplegenomes.RAST.CDS.7070 or Paraburkholderia_fungorum_MAG_07__testmultiplegenomes.RAST.CDS.821 or Paraburkholderia_fungorum_MAG_07__testmultiplegenomes.RAST.CDS.9243 or Paraburkholderia_fungorum_MAG_07__testmultiplegenomes.RAST.CDS.8913 or Paraburkholderia_fungorum_MAG_07__testmultiplegenomes.RAST.CDS.7070 | -
Hydrolysis of L-alanyl-L-leucine | L-alanyl-L-leucine + H2O ⇌ L-alanine + L-leucine | cytosol | - | (Paraburkholderia_fungorum_MAG_07__testmultiplegenomes.RAST.CDS.2173 or Paraburkholderia_fungorum_MAG_07__testmultiplegenomes.RAST.CDS.578) or Paraburkholderia_fungorum_MAG_07__testmultiplegenomes.RAST.CDS.7070 or Paraburkholderia_fungorum_MAG_07__testmultiplegenomes.RAST.CDS.821 or Paraburkholderia_fungorum_MAG_07__testmultiplegenomes.RAST.CDS.9243 or Paraburkholderia_fungorum_MAG_07__testmultiplegenomes.RAST.CDS.8913 or Paraburkholderia_fungorum_MAG_07__testmultiplegenomes.RAST.CDS.7070 | -
Hydrolysis of L-alanyl-L-threonine | L-alanyl-L-threonine + H2O ⇌ L-alanine + L-threonine | cytosol | - | (Paraburkholderia_fungorum_MAG_07__testmultiplegenomes.RAST.CDS.2173 or Paraburkholderia_fungorum_MAG_07__testmultiplegenomes.RAST.CDS.578) or Paraburkholderia_fungorum_MAG_07__testmultiplegenomes.RAST.CDS.7070 or Paraburkholderia_fungorum_MAG_07__testmultiplegenomes.RAST.CDS.821 or Paraburkholderia_fungorum_MAG_07__testmultiplegenomes.RAST.CDS.9243 or Paraburkholderia_fungorum_MAG_07__testmultiplegenomes.RAST.CDS.8913 or Paraburkholderia_fungorum_MAG_07__testmultiplegenomes.RAST.CDS.7070 | -
Hydrolysis of L-methionyl-L-alanine | H2O + L-methionyl-L-alanine ⇌ L-alanine + L-methionine | cytosol | - | (Paraburkholderia_fungorum_MAG_07__testmultiplegenomes.RAST.CDS.578 or Paraburkholderia_fungorum_MAG_07__testmultiplegenomes.RAST.CDS.2173) or Paraburkholderia_fungorum_MAG_07__testmultiplegenomes.RAST.CDS.7070 or Paraburkholderia_fungorum_MAG_07__testmultiplegenomes.RAST.CDS.821 or Paraburkholderia_fungorum_MAG_07__testmultiplegenomes.RAST.CDS.9243 or Paraburkholderia_fungorum_MAG_07__testmultiplegenomes.RAST.CDS.8913 or Paraburkholderia_fungorum_MAG_07__testmultiplegenomes.RAST.CDS.7070 | -
Hydrolysis of Glycyl-L-methionine | Glycyl-L-methionine + H2O ⇌ Glycine + L-methionine | cytosol | - | (Paraburkholderia_fungorum_MAG_07__testmultiplegenomes.RAST.CDS.578 or Paraburkholderia_fungorum_MAG_07__testmultiplegenomes.RAST.CDS.2173) or Paraburkholderia_fungorum_MAG_07__testmultiplegenomes.RAST.CDS.7070 or Paraburkholderia_fungorum_MAG_07__testmultiplegenomes.RAST.CDS.821 or Paraburkholderia_fungorum_MAG_07__testmultiplegenomes.RAST.CDS.9243 or Paraburkholderia_fungorum_MAG_07__testmultiplegenomes.RAST.CDS.8913 or Paraburkholderia_fungorum_MAG_07__testmultiplegenomes.RAST.CDS.7070 | -
Hydrolysis of Glycyl-L-asparagine | Glycyl-L-asparagine + H2O ⇌ L-asparagine + Glycine | cytosol | - | (Paraburkholderia_fungorum_MAG_07__testmultiplegenomes.RAST.CDS.2173 or Paraburkholderia_fungorum_MAG_07__testmultiplegenomes.RAST.CDS.578) or Paraburkholderia_fungorum_MAG_07__testmultiplegenomes.RAST.CDS.7070 or Paraburkholderia_fungorum_MAG_07__testmultiplegenomes.RAST.CDS.821 or Paraburkholderia_fungorum_MAG_07__testmultiplegenomes.RAST.CDS.9243 or Paraburkholderia_fungorum_MAG_07__testmultiplegenomes.RAST.CDS.8913 or Paraburkholderia_fungorum_MAG_07__testmultiplegenomes.RAST.CDS.7070 | -
Hydrolysis of Glycyl-L-aspartate | Glycyl-L-aspartate + H2O ⇌ L-aspartate + Glycine | cytosol | - | (Paraburkholderia_fungorum_MAG_07__testmultiplegenomes.RAST.CDS.578 or Paraburkholderia_fungorum_MAG_07__testmultiplegenomes.RAST.CDS.2173) or Paraburkholderia_fungorum_MAG_07__testmultiplegenomes.RAST.CDS.7070 or Paraburkholderia_fungorum_MAG_07__testmultiplegenomes.RAST.CDS.821 or Paraburkholderia_fungorum_MAG_07__testmultiplegenomes.RAST.CDS.9243 or Paraburkholderia_fungorum_MAG_07__testmultiplegenomes.RAST.CDS.8913 or Paraburkholderia_fungorum_MAG_07__testmultiplegenomes.RAST.CDS.7070 | -
Hydrolysis of Glycyl-L-glutamine | Glycyl-L-glutamine + H2O ⇌ L-glutamine + Glycine | cytosol | - | (Paraburkholderia_fungorum_MAG_07__testmultiplegenomes.RAST.CDS.2173 or Paraburkholderia_fungorum_MAG_07__testmultiplegenomes.RAST.CDS.578) or Paraburkholderia_fungorum_MAG_07__testmultiplegenomes.RAST.CDS.7070 or Paraburkholderia_fungorum_MAG_07__testmultiplegenomes.RAST.CDS.821 or Paraburkholderia_fungorum_MAG_07__testmultiplegenomes.RAST.CDS.9243 or Paraburkholderia_fungorum_MAG_07__testmultiplegenomes.RAST.CDS.8913 or Paraburkholderia_fungorum_MAG_07__testmultiplegenomes.RAST.CDS.7070 | -
Hydrolysis of Glycyl-L-glutamate | Glycyl-L-glutamate + H2O ⇌ L-glutamate + Glycine | cytosol | - | (Paraburkholderia_fungorum_MAG_07__testmultiplegenomes.RAST.CDS.2173 or Paraburkholderia_fungorum_MAG_07__testmultiplegenomes.RAST.CDS.578) or Paraburkholderia_fungorum_MAG_07__testmultiplegenomes.RAST.CDS.7070 or Paraburkholderia_fungorum_MAG_07__testmultiplegenomes.RAST.CDS.821 or Paraburkholderia_fungorum_MAG_07__testmultiplegenomes.RAST.CDS.9243 or Paraburkholderia_fungorum_MAG_07__testmultiplegenomes.RAST.CDS.8913 or Paraburkholderia_fungorum_MAG_07__testmultiplegenomes.RAST.CDS.7070 | -
Hydrolysis of Glycylleucine | Glycylleucine + H2O ⇌ Glycine + L-leucine | cytosol | 3.4.11.2 | (Paraburkholderia_fungorum_MAG_07__testmultiplegenomes.RAST.CDS.2173 or Paraburkholderia_fungorum_MAG_07__testmultiplegenomes.RAST.CDS.578) or Paraburkholderia_fungorum_MAG_07__testmultiplegenomes.RAST.CDS.7070 or Paraburkholderia_fungorum_MAG_07__testmultiplegenomes.RAST.CDS.821 or Paraburkholderia_fungorum_MAG_07__testmultiplegenomes.RAST.CDS.9243 or Paraburkholderia_fungorum_MAG_07__testmultiplegenomes.RAST.CDS.8913 or Paraburkholderia_fungorum_MAG_07__testmultiplegenomes.RAST.CDS.7070 | -
Hydrolysis of Glycylphenylalanine | Glycylphenylalanine + H2O ⇌ Glycine + L-phenylalanine | cytosol | 3.4.11.2, 3.4.13 | (Paraburkholderia_fungorum_MAG_07__testmultiplegenomes.RAST.CDS.578 or Paraburkholderia_fungorum_MAG_07__testmultiplegenomes.RAST.CDS.2173) or Paraburkholderia_fungorum_MAG_07__testmultiplegenomes.RAST.CDS.7070 or Paraburkholderia_fungorum_MAG_07__testmultiplegenomes.RAST.CDS.821 or Paraburkholderia_fungorum_MAG_07__testmultiplegenomes.RAST.CDS.9243 or Paraburkholderia_fungorum_MAG_07__testmultiplegenomes.RAST.CDS.8913 or Paraburkholderia_fungorum_MAG_07__testmultiplegenomes.RAST.CDS.7070 | -
Hydrolysis of Prolylglycine | Glycylproline + H2O ⇌ Glycine + L-proline | cytosol | 3.4.13.18 | (Paraburkholderia_fungorum_MAG_07__testmultiplegenomes.RAST.CDS.2173 or Paraburkholderia_fungorum_MAG_07__testmultiplegenomes.RAST.CDS.578) or Paraburkholderia_fungorum_MAG_07__testmultiplegenomes.RAST.CDS.7070 or Paraburkholderia_fungorum_MAG_07__testmultiplegenomes.RAST.CDS.821 or Paraburkholderia_fungorum_MAG_07__testmultiplegenomes.RAST.CDS.9243 or Paraburkholderia_fungorum_MAG_07__testmultiplegenomes.RAST.CDS.8913 or Paraburkholderia_fungorum_MAG_07__testmultiplegenomes.RAST.CDS.7070 | -
Hydrolysis of Glycyl-L-tyrosine | Glycyl-L-tyrosine + H2O ⇌ Glycine + L-tyrosine | cytosol | - | (Paraburkholderia_fungorum_MAG_07__testmultiplegenomes.RAST.CDS.2173 or Paraburkholderia_fungorum_MAG_07__testmultiplegenomes.RAST.CDS.578) or Paraburkholderia_fungorum_MAG_07__testmultiplegenomes.RAST.CDS.7070 or Paraburkholderia_fungorum_MAG_07__testmultiplegenomes.RAST.CDS.821 or Paraburkholderia_fungorum_MAG_07__testmultiplegenomes.RAST.CDS.9243 or Paraburkholderia_fungorum_MAG_07__testmultiplegenomes.RAST.CDS.8913 or Paraburkholderia_fungorum_MAG_07__testmultiplegenomes.RAST.CDS.7070 | -
Gly-Cys aminopeptidase | Gly-Cys + H2O → L-cysteine + Glycine | cytosol | - | (Paraburkholderia_fungorum_MAG_07__testmultiplegenomes.RAST.CDS.578 or Paraburkholderia_fungorum_MAG_07__testmultiplegenomes.RAST.CDS.2173) or Paraburkholderia_fungorum_MAG_07__testmultiplegenomes.RAST.CDS.7070 or Paraburkholderia_fungorum_MAG_07__testmultiplegenomes.RAST.CDS.821 or Paraburkholderia_fungorum_MAG_07__testmultiplegenomes.RAST.CDS.9243 or Paraburkholderia_fungorum_MAG_07__testmultiplegenomes.RAST.CDS.8913 or Paraburkholderia_fungorum_MAG_07__testmultiplegenomes.RAST.CDS.7070 | -

Genes: Paraburkholderia_fungorum_MAG_07__testmultiplegenomes.RAST.CDS.2173, Paraburkholderia_fungorum_MAG_07__testmultiplegenomes.RAST.CDS.578, Paraburkholderia_fungorum_MAG_07__testmultiplegenomes.RAST.CDS.7070, Paraburkholderia_fungorum_MAG_07__testmultiplegenomes.RAST.CDS.821, Paraburkholderia_fungorum_MAG_07__testmultiplegenomes.RAST.CDS.9243, Paraburkholderia_fungorum_MAG_07__testmultiplegenomes.RAST.CDS.8913

Subsystem: Peptide metabolism